One subsystem of EMBL GEMs Cupriavidus gilardii CR3, a genome-scale metabolic model of Cupriavidus gilardii CR3: 17 reactions and 26 genes.
The model file names no subsystems; reactions are grouped by the subsystem or pathway that their identifiers have in BiGG, VMH, KEGG or MetaCyc, so a group may be only a fragment of its pathway.

reaction | equation | compartment | EC | gene rule | PMID
L-Lactate dehydrogenase (ubiquinone) | L-Lactate + Ubiquinone-8 => Pyruvate + Ubiquinol-8 | cytosol | 1.1.2.3 | FOB47_RS18395 [WP_053821988_1] and FOB47_RS18400 [WP_053821989_1] and WP_053823367.1 | -
NADH dehydrogenase (ubiquinone-8 ) | H+ + Nicotinamide adenine dinucleotide - reduced + Ubiquinone-8 => Nicotinamide adenine dinucleotide + Ubiquinol-8 | cytosol | - | FOB47_RS20430 [WP_053822242_1] or FOB47_RS24560 [WP_053822789_1] | -
NADPH Quinone Reductase (Ubiquinone-8) | H+ + Nicotinamide adenine dinucleotide phosphate - reduced + Ubiquinone-8 => Nicotinamide adenine dinucleotide phosphate + Ubiquinol-8 | cytosol | - | WP_053821357.1 or WP_053822611.1 or WP_053824033.1 | -
NAD transhydrogenase | Nicotinamide adenine dinucleotide + Nicotinamide adenine dinucleotide phosphate - reduced => Nicotinamide adenine dinucleotide - reduced + Nicotinamide adenine dinucleotide phosphate | cytosol | 1.6.1.3 | FOB47_RS22335 [WP_053822496_1] and WP_053822499.1 | -
QRr | H+ + Nicotinamide adenine dinucleotide phosphate - reduced + Ubiquinone => Nicotinamide adenine dinucleotide phosphate + Ubiquinol | cytosol | - | WP_053821432.1 | -
NAD(P) transhydrogenase | Nicotinamide adenine dinucleotide - reduced [cytosol] + Nicotinamide adenine dinucleotide phosphate [cytosol] + 2 H+ [extracellular space] => 2 H+ [cytosol] + Nicotinamide adenine dinucleotide [cytosol] + Nicotinamide adenine dinucleotide phosphate - reduced [cytosol] | several | 1.6.1.1 | FOB47_RS22335 [WP_053822496_1] and WP_053822499.1 | -
NAD(P) transhydrogenase (periplasm) | Nicotinamide adenine dinucleotide - reduced [cytosol] + Nicotinamide adenine dinucleotide phosphate [cytosol] + 2 H+ [periplasm] => 2 H+ [cytosol] + Nicotinamide adenine dinucleotide [cytosol] + Nicotinamide adenine dinucleotide phosphate - reduced [cytosol] | several | 1.6.1.1 | FOB47_RS22335 [WP_053822496_1] and WP_053822499.1 | -
Thioredoxin reductase (NADPH) | H+ + Nicotinamide adenine dinucleotide phosphate - reduced + Oxidized thioredoxin => Nicotinamide adenine dinucleotide phosphate + Reduced thioredoxin | cytosol | 1.8.1.9 | FOB47_RS19940 [WP_006578042_1] or trxC [WP_028914928_1] or WP_043438621.1 or trxA [WP_053821235_1] or WP_053824329.1 | -
CYO1b | 0.5 O2 + 2 Ferrocytochrome c C42H53FeN8O6S2 => H2O + 2 Ferricytochrome c | cytosol | - | WP_023263845.1 and FOB47_RS11690 [WP_053821008_1] and FOB47_RS11700 [WP_053821010_1] and WP_053823409.1 | -
CYO1 KT | 2 H+ [cytosol] + Ubiquinol-8 [cytosol] + 2 Ferricytochrome c [cytosol] => Ubiquinone-8 [cytosol] + 2 H+ [periplasm] + 2 Ferrocytochrome c C42H53FeN8O6S2 [cytosol] | several | - | WP_053822638.1 and WP_053822639.1 and petA [WP_053822640_1] | -
Dimethyl sulfoxide reductase (Demethylmenaquinol 8) | 2-Demethylmenaquinol 8 [cytosol] + Dimethyl sulfoxide [extracellular space] => 2-Demethylmenaquinone 8 [cytosol] + Dimethyl sulfide [extracellular space] + H2O [extracellular space] | several | - | - | -
NADPH Quinone Reductase (2-Demethylmenaquinone-8) | 2-Demethylmenaquinone 8 + H+ + Nicotinamide adenine dinucleotide phosphate - reduced => 2-Demethylmenaquinol 8 + Nicotinamide adenine dinucleotide phosphate | cytosol | - | WP_053824033.1 | -
L-Lactate dehydrogenase (menaquinone) | L-Lactate + Menaquinone 8 => Menaquinol 8 + Pyruvate | cytosol | 1.1.2.3 | FOB47_RS18395 [WP_053821988_1] and FOB47_RS18400 [WP_053821989_1] and WP_053823367.1 | -
Nitrate reductase (Menaquinol-8) | 2 H+ [cytosol] + Menaquinol 8 [cytosol] + Nitrate [cytosol] => H2O [cytosol] + Menaquinone 8 [cytosol] + Nitrite [cytosol] + 2 H+ [extracellular space] | several | - | - | -
NADH dehydrogenase (menaquinone-8 & 0 protons) | H+ + Menaquinone 8 + Nicotinamide adenine dinucleotide - reduced => Menaquinol 8 + Nicotinamide adenine dinucleotide | cytosol | - | WP_053821556.1 | -
NADPH Quinone Reductase (Menaquinone-8) | H+ + Menaquinone 8 + Nicotinamide adenine dinucleotide phosphate - reduced => Menaquinol 8 + Nicotinamide adenine dinucleotide phosphate | cytosol | - | WP_053821556.1 or WP_053824033.1 | -
Nitrite Reductase (NADH) | 5 H+ + 3 Nicotinamide adenine dinucleotide - reduced + Nitrite => 2 H2O + 3 Nicotinamide adenine dinucleotide + Ammonium | cytosol | 1.7.1.4 | WP_053824256.1 and nirD [WP_053824691_1] | -

Genes: WP_023263845.1, FOB47_RS11690, FOB47_RS11700, WP_053823409.1, WP_053822638.1, WP_053822639.1, petA, FOB47_RS18395, FOB47_RS18400, WP_053823367.1, WP_053821556.1, FOB47_RS20430, FOB47_RS24560, WP_053821357.1, WP_053822611.1, WP_053824033.1, FOB47_RS22335, WP_053822499.1, WP_053824256.1, nirD, WP_053821432.1, FOB47_RS19940, trxC, WP_043438621.1, trxA, WP_053824329.1

Subsystem: Oxidative Phosphorylation